Carbohydrate-active enzymes of one genome, by CAZy family (locus or protein name [GenBank protein]).
Glycoside Hydrolases (GH) in 13 proteins; GlycosylTransferases (GT) in 14 proteins; Carbohydrate-Binding Modules (CBM) in 3 proteins

GH13
  M3M39_00935 [USS88084.1]
GH24
  M3M39_01495 [USS88183.1]
GH25
  M3M39_03385 [USS88529.1]
GH32
  M3M39_00860 [USS88069.1]
  M3M39_04880 [USS87458.1]
GH70
  M3M39_00660 [USS88032.1]
  M3M39_04780 [USS87438.1]
GH73
  M3M39_03200 [USS88496.1]
  M3M39_00125 [USS87935.1]
  M3M39_02225 [USS88316.1]
  M3M39_00470 [USS87996.1]
GHnc
  M3M39_00895 [USS88076.1]
  M3M39_04890 [USS87460.1]
GT2
  M3M39_03525 [USS88554.1]
  M3M39_00685 [USS88037.1]
GT4
  M3M39_00690 [USS88038.1]
  M3M39_03570 [USS87233.1]
  M3M39_03575 [USS87234.1]
  M3M39_06580 [USS87763.1]
GT8
  M3M39_00850 (fragment) [USS88067.1]
GT28
  M3M39_03805 (MurG) [USS87254.1]
GT51
  M3M39_05710 [USS87618.1]
  M3M39_05190 [USS87518.1]
GT111
  M3M39_00695 [USS88566.1]
GT119
  M3M39_06215 [USS88609.1]
  M3M39_03970 [USS87286.1]
GT127
  M3M39_00680 (fragment) [USS88036.1]
CBM50
  M3M39_02245 [USS88319.1]
  M3M39_00930 [USS88083.1]
  M3M39_04620 [USS87409.1]

Name of this entry: Fructilactobacillus hinvesii KI11_C11.